One subsystem of 485880.11 (emmamglass/ProbioticsAndWomensHealth), a genome-scale metabolic model of Pseudomonas kurunegalensis: 29 reactions and 75 genes.
The model file names no subsystems; reactions are grouped by the subsystem or pathway that their identifiers have in BiGG, VMH, KEGG or MetaCyc, so a group may be only a fragment of its pathway.
The model names genes by KEGG entries, such as bxe:Bxe_C1266. These are probably homologs, not this organism's own genes.

reaction | equation | compartment | EC | gene rule | PMID
ALCOHOL-DEHYDROG-RXN | Ethanol + NAD ⇌ Acetaldehyde + NADH + H+ | cytosol | 1.1.1.1, 1.1.1.71 | bxe:Bxe_C1266 or paej:H70737_30070 or ppx:T1E_1466 or bts:Btus_1061 or bmq:BMQ_0823 or carg:RSJ17_17045 or ppg:PputGB1_1170 or bul:BW21_1944 or reh:H16_B1699 or ppb:PPUBIRD1_2993 | -
Aldehyde Dehydrogenase, Putative (Aldh) | H2O + NAD + Acetaldehyde ⇌ Acetate + NADH + 2 H+ | cytosol | 1.2.1.3, 1.2.1.5 | cnc:CNE_BB1p05400 or ppg:PputGB1_5310 or bxe:Bxe_A0172 | -
Aldehyde Dehydrogenase, Putative / Antiquitin, Putative | H2O + NADP + Acetaldehyde ⇌ NADPH + Acetate + 2 H+ | cytosol | 1.2.1.3, 1.2.1.4, 1.2.1.5 | ppt:PPS_0541 or ppg:PputGB1_3123 | -
Acetyl-Coa Synthetase | ATP + CoA + Acetate → PPi + AMP + Acetyl-CoA + H+ | cytosol | 6.2.1.1 | ppuh:B479_19045 or msv:Mesil_1587 or pmon:X969_22430 or hyb:Q5W_03760 or ppi:YSA_01357 | -
DIHYDLIPACETRANS-RXN | Dihydrolipoamide + Acetyl-CoA ⇌ S-Acetyldihydrolipoamide + CoA | cytosol | 2.3.1.12 | noh:G5V57_30820 or ppj:RK21_04682 or dgi:Desgi_4178 or ppun:PP4_06250 | -
2-(alpha-Hydroxyethyl)thiamine diphosphate:lipoamide | Lipoamide + 2-Hydroxyethyl-ThPP ⇌ TPP + S-Acetyldihydrolipoamide | cytosol | 1.2.4.1 | ppt:PPS_0334 or ppd:Ppro_1027 | -
pyruvate dehydrogenase E1 component alpha subunit | Pyruvate + TPP + H+ → CO2 + 2-Hydroxyethyl-ThPP | cytosol | 1.2.4.1, 2.2.1.6, 4.1.1.1 | ppun:PP4_20670 or ppt:PPS_0334 or ppun:PP4_10990 or ppg:PputGB1_4678 or ppb:PPUBIRD1_4166 or rub:GBA63_11955 or ppu:PP_4679 or ppd:Ppro_1027 or ppg:PputGB1_2585 | -
Acetate--Coa Ligase (Adp-Forming) | ATP + CoA + Acetate ⇌ ADP + Phosphate + Acetyl-CoA | cytosol | 6.2.1.13 | mez:Mtc_1391 | -
D-fructose 1,6-diphosphatase | 1,6-di-O-phosphonato-beta-D-fructofuranose + H2O ⇌ Phosphate + 6-O-phosphonato-beta-D-fructofuranose | cytosol | 3.1.3.11 | ppt:PPS_4885 | -
RXN-6182 | 6-O-phosphonato-alpha-D-glucopyranose ⇌ 6-O-phosphonato-beta-D-fructofuranose | cytosol | 5.3.1.9 | ppb:PPUBIRD1_4402 | -
Enzyme N6-(Dihydrolipoyl)Lysine:Nad+ Oxidoreductase; Dihydrolipoyl Dehydrogenase | NAD + Dihydrolipoamide-E ⇌ Enzyme N6-(lipoyl)lysine + NADH + H+ | cytosol | 1.8.1.4 | hgi:ABY42_14755 or ppg:PputGB1_5416 or ppx:T1E_0427 or ppu:PP_4404 or pgm:PGRAT_22890 | -
Phosphoglucomutase | Glucose-1-phosphate ⇌ D-glucose-6-phosphate | cytosol | 5.4.2.2, 5.4.2.5 | ppt:PPS_3073 or ppud:DW66_5708 or salx:SALLE_v1c03860 | -
Glucose-6-Phosphate Isomerase | D-glucose-6-phosphate ⇌ beta-D-Glucose 6-phosphate | cytosol | 5.1.3.15, 5.3.1.9 | kuy:FY550_12430 or xsa:SB85_13350 or ppun:PP4_53930 or ppb:PPUBIRD1_4402 or sacz:AOT14_00440 or splb:SFPGR_17730 | -
Glucose-6-Phosphate Isomerase | beta-D-Glucose 6-phosphate ⇌ D-fructose-6-phosphate | cytosol | 5.3.1.9 | ppb:PPUBIRD1_4402 | -
Glucokinase | ATP + beta-D-Glucose ⇌ ADP + H+ + beta-D-Glucose 6-phosphate | cytosol | 2.7.1.1, 2.7.1.2 | rgu:A4W93_04245 or ppun:PP4_43050 or upv:EJN92_03410 or upi:EJG51_007175 | -
ATP:alpha-D-glucose 6-phosphotransferase | ATP + ALPHA-D-GLUCOSE ⇌ ADP + H+ + 6-O-phosphonato-alpha-D-glucopyranose | cytosol | 2.7.1.1, 2.7.1.2 | rgu:A4W93_04245 or ppun:PP4_43050 or upv:EJN92_03410 or upi:EJG51_007175 | -
Itp:Oxaloacetate Carboxy-Lyase (Adding Itp; Phosphoenolpyruvate-Forming) | Oxaloacetate + ITP → CO2 + Phosphoenolpyruvate + IDP | cytosol | 4.1.1.32 | tbz:BK011_03200 | -
ATP:pyruvate 2-O-phosphotransferase | ADP + Phosphoenolpyruvate + H+ ⇌ ATP + Pyruvate | cytosol | 2.7.1.40 | ppu:PP_4301 or ppg:PputGB1_4452 | -
14-3-2-protein | 2-Phospho-D-glycerate ⇌ H2O + Phosphoenolpyruvate | cytosol | 4.2.1.11 | ppu:PP_1612 | -
Gtp:Oxaloacetate Carboxy-Lyase (Adding Gtp;Phosphoenolpyruvate-Forming) | Oxaloacetate + GTP ⇌ CO2 + GDP + Phosphoenolpyruvate | cytosol | 4.1.1.32 | tbz:BK011_03200 | -
ATP:oxaloacetate carboxy-lyase (transphosphorylating) | ATP + Oxaloacetate ⇌ ADP + CO2 + Phosphoenolpyruvate | cytosol | 4.1.1.49 | ppb:PPUBIRD1_0280 | -
Aldose 1-epimerase | D-Glucose ⇌ beta-D-Glucose | cytosol | 5.1.3.3 | ppun:PP4_11110 | -
Ethanol:Cytochrome C Oxidoreductase | Pyrroloquinoline-quinone + Ethanol → Acetaldehyde + PQQH2 | cytosol | 1.1.2.8 | ppun:PP4_31640 or ppun:PP4_31590 or dge:Dgeo_1149 | -
1,6-Diphosphofructose aldolase | 1,6-di-O-phosphonato-beta-D-fructofuranose ⇌ Glycerone-phosphate + Glyceraldehyde3-phosphate | cytosol | 4.1.2.13 | ppg:PputGB1_5009 | -
Triosephosphate Isomerase | Glyceraldehyde3-phosphate ⇌ Glycerone-phosphate | cytosol | 5.3.1.1 | ppg:PputGB1_4716 | -
D-glyceraldehyde 3-phosphate:NADP+ oxidoreductase | Glyceraldehyde3-phosphate + H2O + NADP ⇌ 3-Phosphoglycerate + NADPH + 2 H+ | cytosol | 1.2.1.9 | ppun:PP4_28550 or ppu:PP_0665 | -
2-Phospho-D-glycerate 2,3-phosphomutase | 3-Phosphoglycerate ⇌ 2-Phospho-D-glycerate | cytosol | 5.4.2.1, 5.4.2.11, 5.4.2.12 | ppun:PP4_51200 or noz:DMB37_07705 or mtp:Mthe_0987 or hpel:HZS54_02680 | -
3-PGK | ATP + 3-Phosphoglycerate ⇌ 1,3-Bisphospho-D-glycerate + ADP | cytosol | 2.7.2.3 | dsd:GD606_04755 or ppf:Pput_4836 | -
3-phosphoglyceraldehyde dehydrogenase | NAD + Phosphate + Glyceraldehyde3-phosphate ⇌ NADH + H+ + 1,3-Bisphospho-D-glycerate | cytosol | 1.2.1.12, 1.2.1.59 | ppf:Pput_1047 or ppg:PputGB1_1690 or xyk:GT347_12830 | -

Genes: bxe:Bxe_C1266, paej:H70737_30070, ppx:T1E_1466, bts:Btus_1061, bmq:BMQ_0823, carg:RSJ17_17045, ppg:PputGB1_1170, bul:BW21_1944, reh:H16_B1699, ppb:PPUBIRD1_2993, ppu:PP_4301, ppg:PputGB1_4452, kuy:FY550_12430, xsa:SB85_13350, ppun:PP4_53930, ppb:PPUBIRD1_4402, sacz:AOT14_00440, splb:SFPGR_17730, cnc:CNE_BB1p05400, ppg:PputGB1_5310, bxe:Bxe_A0172, noh:G5V57_30820, ppj:RK21_04682, dgi:Desgi_4178, ppun:PP4_06250, ppt:PPS_0541, ppg:PputGB1_3123, ppt:PPS_4885, ppun:PP4_28550, ppu:PP_0665, ppu:PP_1612, ppuh:B479_19045, msv:Mesil_1587, pmon:X969_22430, hyb:Q5W_03760, ppi:YSA_01357, ppun:PP4_20670, ppt:PPS_0334, ppun:PP4_10990, ppg:PputGB1_4678, ppb:PPUBIRD1_4166, rub:GBA63_11955, ppu:PP_4679, ppd:Ppro_1027, ppg:PputGB1_2585, ppun:PP4_51200, noz:DMB37_07705, mtp:Mthe_0987, hpel:HZS54_02680, hgi:ABY42_14755, ppg:PputGB1_5416, ppx:T1E_0427, ppu:PP_4404, pgm:PGRAT_22890, dsd:GD606_04755, ppf:Pput_4836, ppf:Pput_1047, ppg:PputGB1_1690, xyk:GT347_12830, ppt:PPS_3073, ppud:DW66_5708, salx:SALLE_v1c03860, rgu:A4W93_04245, ppun:PP4_43050, upv:EJN92_03410, upi:EJG51_007175, tbz:BK011_03200, ppg:PputGB1_4716, ppun:PP4_11110, ppun:PP4_31640, ppun:PP4_31590, dge:Dgeo_1149, ppb:PPUBIRD1_0280, ppg:PputGB1_5009, mez:Mtc_1391

Subsystem: Glycolysis / Gluconeogenesis